Streptomycin biosynthesis - Apilactobacillus kunkeei
KEGG pathway lku00521
Organism: Apilactobacillus kunkeei (Prokaryotes > Bacteria > Bacilli > Apilactobacillus)
Projected from a reference pathway through KEGG orthologs, so not all of it need apply to this organism.
Class: Metabolism > Biosynthesis of other secondary metabolites

Reactions:
  D-Glucose 1-phosphate <=> D-Glucose 6-phosphate (R08639, EC 5.4.2.2). Catalysed by phosphoglucomutase: APS55_03985.
  1D-myo-Inositol 3-phosphate => myo-Inositol. 1D-myo-Inositol 3-phosphate + H2O <=> myo-Inositol + Orthophosphate (R01187, EC 3.1.3.25). Catalysed by myo-inositol-1(or 4)-monophosphatase: APS55_05650.
  D-Glucose => D-Glucose 6-phosphate. ATP + D-Glucose <=> ADP + D-Glucose 6-phosphate (R00299, EC 2.7.1.2). Catalysed by glucokinase: APS55_06375.
